A KEGG organism pathway
Organism: Nilaparvata lugens (brown planthopper) (Eukaryotes > Animals > Insects > other Insecta)
Projected from a reference pathway through KEGG orthologs, so not all of it need apply to this organism.

[Reaction sequence 1]
1) 3-Phospho-D-glycerate <=> 3-Phosphonooxypyruvate. 3-Phospho-D-glycerate + NAD+ <=> 3-Phosphonooxypyruvate + NADH + H+ (R01513, EC 1.1.1.95). Catalysed by D-3-phosphoglycerate dehydrogenase / 2-oxoglutarate reductase: 111045857.
2) 3-Phosphonooxypyruvate <=> O-Phospho-L-serine. O-Phospho-L-serine + 2-Oxoglutarate <=> 3-Phosphonooxypyruvate + L-Glutamate (R04173, EC 2.6.1.52). Catalysed by phosphoserine aminotransferase: 111063659.
3) O-Phospho-L-serine => L-Serine. O-Phospho-L-serine + H2O <=> L-Serine + Orthophosphate (R00582, EC 3.1.3.3). Catalysed by phosphoserine phosphatase: aay (111052347).

[Reaction sequence 2]
1) Glycine + Lipoylprotein <=> [Protein]-S8-aminomethyldihydrolipoyllysine + CO2 (R03425, EC 1.4.4.2). Catalysed by glycine cleavage system P protein (glycine dehydrogenase): 111044141.
2) [Protein]-S8-aminomethyldihydrolipoyllysine + Tetrahydrofolate <=> Dihydrolipoylprotein + 5,10-Methylenetetrahydrofolate + Ammonia (R04125, EC 2.1.2.10). Catalysed by glycine cleavage system T protein (aminomethyltransferase): 111056461.
3) Dihydrolipoylprotein => Lipoylprotein. Dihydrolipoylprotein + NAD+ <=> Lipoylprotein + NADH + H+ (R03815, EC 1.8.1.4). Catalysed by dihydrolipoyl dehydrogenase: 111059050.
4) From the substrate of step 2: Glycine + Tetrahydrofolate => Ammonia + 5,10-Methylenetetrahydrofolate. Glycine + Tetrahydrofolate + NAD+ <=> 5,10-Methylenetetrahydrofolate + Ammonia + CO2 + NADH + H+ (R01221, EC 1.4.1.27). Catalysed by glycine cleavage system P protein (glycine dehydrogenase): 111044141; dihydrolipoyl dehydrogenase: 111059050; glycine cleavage system T protein (aminomethyltransferase): 111056461; glycine cleavage system H protein: ppl (111052557).

[Reaction sequence 3]
1) L-Serine + L-Homocysteine => L-Cystathionine. L-Serine + L-Homocysteine <=> L-Cystathionine + H2O (R01290, EC 4.2.1.22). Catalysed by cystathionine beta-synthase: 111049463.
2) L-Cystathionine <=> L-Cysteine. L-Cystathionine + H2O <=> L-Cysteine + Ammonia + 2-Oxobutanoate (R01001, EC 4.4.1.1). Catalysed by cystathionine gamma-lyase: 111044441, 111054982.

[Further reactions]
* Glycine <=> L-Serine. 5,10-Methylenetetrahydrofolate + Glycine + H2O <=> Tetrahydrofolate + L-Serine (R00945, EC 2.1.2.1). Catalysed by glycine hydroxymethyltransferase: 111045950, Shmt (111058789).
* L-Serine => Pyruvate. L-Serine <=> Pyruvate + Ammonia (R00220, EC 4.3.1.19). Catalysed by threonine dehydratase: 111051350.
* Betaine aldehyde => Betaine. Betaine aldehyde + NAD+ + H2O <=> Betaine + NADH + 2 H+ (R02565, EC 1.2.1.8). Catalysed by aldehyde dehydrogenase family 7 member A1: Aldh7A1 (111050583).
* Betaine aldehyde => Betaine. Betaine aldehyde + NADP+ + H2O <=> Betaine + NADPH + 2 H+ (R02566, EC 1.2.1.8). Catalysed by aldehyde dehydrogenase family 7 member A1: Aldh7A1.
* L-Threonine <=> Glycine. L-Threonine <=> Glycine + Acetaldehyde (R00751, EC 4.1.2.48). Catalysed by threonine aldolase: 111047652.
* Glycine <=> Glyoxylate. Glycine + 2-Oxoglutarate <=> Glyoxylate + L-Glutamate (R00372, EC 2.6.1.44). Catalysed by alanine-glyoxylate transaminase / (R)-3-amino-2-methylpropionate-pyruvate transaminase: 111054011.
* Glycine => 5-Aminolevulinate. Succinyl-CoA + Glycine <=> 5-Aminolevulinate + CoA + CO2 (R00830, EC 2.3.1.37). Catalysed by 5-aminolevulinate synthase: Alas (111043293).
* Glycine <=> L-Allothreonine. L-Allothreonine <=> Glycine + Acetaldehyde (R06171, EC 4.1.2.48). Catalysed by threonine aldolase: 111047652.
* L-Threonine => 2-Oxobutanoate. L-Threonine <=> 2-Oxobutanoate + Ammonia (R00996, EC 4.3.1.19). Catalysed by threonine dehydratase: 111051350.
* L-Serine => L-Cysteine. L-Serine + Hydrogen sulfide <=> L-Cysteine + H2O (R00891, EC 4.2.1.22). Catalysed by cystathionine beta-synthase: 111049463.
* D-Glycerate <=> Hydroxypyruvate. D-Glycerate + NAD+ <=> Hydroxypyruvate + NADH + H+ (R01388, EC 1.1.1.81). Catalysed by glyoxylate/hydroxypyruvate reductase: 111064054, 111053443.
* D-Glycerate <=> Hydroxypyruvate. D-Glycerate + NADP+ <=> Hydroxypyruvate + NADPH + H+ (R01392, EC 1.1.1.79, 1.1.1.81). Catalysed by glyoxylate/hydroxypyruvate reductase: 111064054, 111053443.
* 2-Phospho-D-glycerate <=> 3-Phospho-D-glycerate (R01518, EC 5.4.2.11). Catalysed by 2,3-bisphosphoglycerate-dependent phosphoglycerate mutase: 120350959, 111044326, 111044559.

[Compounds on the reference map, across all species]
CO2; Ammonia; Pyruvate; Glycine; Glyoxylate; L-Aspartate; L-Serine; L-Tryptophan; L-Cysteine; Tetrahydrofolate; 2-Oxobutanoate; Choline; 5,10-Methylenetetrahydrofolate; Hydroxypyruvate; L-Threonine; 3-Phospho-D-glycerate; Sarcosine; D-Glycerate; L-Homoserine; Creatine; 5-Aminolevulinate; L-Aspartate 4-semialdehyde; Methylglyoxal; Betaine aldehyde; Guanidinoacetate; 2-Phospho-D-glycerate; Betaine; D-Serine; 1,3-Diaminopropane; O-Phospho-L-serine; N,N-Dimethylglycine; O-Phospho-L-homoserine; [Protein]-S8-aminomethyldihydrolipoyllysine; Aminoacetone; Lipoylprotein; L-Cystathionine; Phosphatidylserine; Dihydrolipoylprotein; 4-Phospho-L-aspartate; (R)-1-Aminopropan-2-ol; 3-Phosphonooxypyruvate; L-2,4-Diaminobutanoate; L-2-Amino-3-oxobutanoic acid; L-Allothreonine; Ectoine; N(gamma)-Acetyldiaminobutyrate; 5-Hydroxyectoine; N(alpha)-Acetyl-L-2,4-diaminobutyrate

This pathway is Glycine, serine and threonine metabolism - Nilaparvata lugens (brown planthopper).
KEGG pathway nlu00260
Class: Metabolism > Amino acid metabolism

Serine is derived from 3-phospho-D-glycerate, an intermediate of glycolysis, and glycine is derived from serine. Threonine is an essential amino acid, which animals cannot synthesize. In bacteria and plants, threonine is derived from aspartate.

[Modules complete in this genome]
* Serine biosynthesis, glycerate-3P => serine (M00020)
* Cysteine biosynthesis, homocysteine + serine => cysteine (M00338)
* Glycine cleavage system (M00621)

[Related pathways]
* Glycolysis / Gluconeogenesis; Citrate cycle (TCA cycle); Purine metabolism; Alanine, aspartate and glutamate metabolism; Cysteine and methionine metabolism; Valine, leucine and isoleucine biosynthesis; Arginine and proline metabolism; D-Amino acid metabolism; Glycerophospholipid metabolism; Sphingolipid metabolism; Pyruvate metabolism; Glyoxylate and dicarboxylate metabolism; Propanoate metabolism; Porphyrin metabolism; Sulfur metabolism
